One subsystem of Hypericibacter-adhaerens (paromita98/RECONSTRUCTION-OF-GENOME-SCALE-METABOLIC-MODEL), a genome-scale metabolic model of Hypericibacter adhaerens: 8 reactions and 5 genes.

1. L-tyrosine carboxy-lyase (tyramine-forming), EC 4.1.1.28, 4.1.1.25
   H+ + L-Tyrosine → CO2 + Tyramine  (cytosol)

2. 4-Coumarate:CoA ligase (AMP-forming), EC 6.2.1.12
   ATP + CoA + 4-Coumarate → PPi + H+ + AMP + 4-Coumaroyl-CoA  (cytosol)
   Genes: NZ_CP042582_1_5336365_5334329

3. Caffeate:CoA ligase (AMP-forming), EC 6.2.1.12
   ATP + CoA + Caffeate → PPi + H+ + AMP + Caffeoyl-CoA  (cytosol)
   Genes: NZ_CP042582_1_5336365_5334329

4. 3,4-Dihydroxy-L-phenylalanine carboxy-lyase, EC 4.1.1.28, 4.1.1.25
   H+ + L-Dopa → CO2 + Dopamine  (cytosol)

5. Ferulate:CoA ligase (AMP-forming), EC 6.2.1.34
   ATP + CoA + Ferulate → PPi + H+ + AMP + Feruloyl-CoA  (cytosol)
   Genes: NZ_CP042582_1_1697096_1695576 or NZ_CP042582_1_2028288_2026864 or NZ_CP042582_1_4995537_4996955 or NZ_CP042582_1_5336365_5334329 or NZ_CP042582_1_5761591_5760182

6. Sinapate:CoA ligase (AMP-forming), EC 6.2.1.12
   ATP + CoA + Sinapate → PPi + H+ + AMP + Sinapoyl-CoA  (cytosol)
   Genes: NZ_CP042582_1_5336365_5334329

7. trans-Cinnamate:CoA ligase (AMP-forming), EC 6.2.1.12
   ATP + CoA + (E)-Cinnamate → PPi + H+ + AMP + Cinnamoyl-CoA  (cytosol)
   Genes: NZ_CP042582_1_5336365_5334329

8. 4-coumarate:CoA ligase (AMP-forming), EC 6.2.1.12
   ATP + CoA + 5-Hydroxyferulate → PPi + AMP + 5-Hydroxyferuloyl-CoA  (cytosol)
   Genes: NZ_CP042582_1_5336365_5334329

Genes: NZ_CP042582_1_5336365_5334329, NZ_CP042582_1_1697096_1695576, NZ_CP042582_1_2028288_2026864, NZ_CP042582_1_4995537_4996955, NZ_CP042582_1_5761591_5760182

Subsystem: Amaryllidacea alkaloids biosynthesis